Asparagine biosynthesis III

Organism: Ipomoea triloba
Source: Plant Reactome R-ITR-1119354; GO: L-asparagine biosynthetic process (GO:0070981)

Inferred computationally, by protein orthology, from the curated rice pathway; names of forms and residue numbers follow that pathway's proteins.

Parent pathway: Amino acid biosynthesis

Steps (the source gives no order):

Step 1: Formation of L-Asn catalyzed by asparagine synthase
Reaction: L-Gln + L-Asp + ATP + H2O => PPi + L-Glu + L-Asn + AMP
Takes place in: cytosol
Enzyme or catalyst: LOC115999916, asparagine synthase (glutamine-hydrolyzing) activity (EC 6.3.5.4)
Where:
  L-Gln = L-glutamine zwitterion
  L-Asp = L-aspartate(1-)
  L-Glu = L-glutamate(1-)
  L-Asn = L-asparagine zwitterion
Follows, from another pathway: Aspartate aminotransferase (in Aspartate biosynthesis I)

Step 2: Aspartate--ammonia ligase
Reaction: L-Asp + NH3 + ATP => PPi + L-Asn + AMP
Takes place in: cytosol
Enzyme or catalyst: LOC115999916, aspartate-ammonia ligase activity (EC 6.3.1.1)

Members (1): LOC115999916